Protein translocation > chloroplast > thylakoid membrane Tat translocation system > component HCF106
Lolium perenne, MapMan bin assignment (PLAZA 5.0)

Identifier: 23.1.6.3
Parent bin: Protein translocation > chloroplast > thylakoid membrane Tat translocation system

Genes assigned to this bin (1):
- V3.Lp_chr7_0.1G8634
